Organism: Asparagus officinalis
Source: MapMan bin assignment (PLAZA 5.0)

Genes assigned to this bin (1):
- evm.TU.AsparagusV1_06.1142.V1.1

MapMan bin: RNA processing > organelle machinery > pre-mRNA splicing > mitochondrial RNA splicing > group-II intron splicing > type-I splicing factor (nMAT1/2)
Identifier: 16.11.4.2.1.2
Parent bin: RNA processing > organelle machinery > pre-mRNA splicing > mitochondrial RNA splicing > group-II intron splicing
